Organism: Allium sativum
Source: MapMan bin assignment (PLAZA 5.0)

Genes assigned to this bin (11):
Asa0G00033, Asa4G01913, Asa4G01914, Asa6G00509, Asa6G02616, Asa5G01632, Asa4G01910, Asa5G00100, Asa0G03606, Asa4G01915, Asa4G03957

MapMan bin: Protein biosynthesis > ribosome biogenesis > large ribosomal subunit (LSU) > LSU proteome > component RPL32
Identifier: 17.1.2.1.33
Parent bin: Protein biosynthesis > ribosome biogenesis > large ribosomal subunit (LSU) > LSU proteome
